A KEGG organism pathway
Organism: Blastococcus brunescens (Prokaryotes > Bacteria > Actinomycetota > Blastococcus)
The steps and any description are KEGG's general ones. This genome's genes are matched to them by orthology.

Reactions:
  L-Tryptophan => L-Formylkynurenine. L-Tryptophan + Oxygen <=> L-Formylkynurenine (R00678, EC 1.13.11.11). Catalysed by tryptophan 2,3-dioxygenase: U6N30_14915.
  3-Hydroxy-L-kynurenine => 3-Hydroxyanthranilate. 3-Hydroxy-L-kynurenine + H2O <=> 3-Hydroxyanthranilate + L-Alanine (R02668, EC 3.7.1.3). Catalysed by kynureninase: U6N30_14920.
  5-Hydroxy-L-tryptophan => Serotonin. 5-Hydroxy-L-tryptophan <=> Serotonin + CO2 (R02701, EC 4.1.1.28). Catalysed by aromatic-L-amino-acid/L-tryptophan decarboxylase: U6N30_11970.
  L-Tryptophan => Tryptamine. L-Tryptophan <=> Tryptamine + CO2 (R00685, EC 4.1.1.105, 4.1.1.28). Catalysed by aromatic-L-amino-acid/L-tryptophan decarboxylase: U6N30_11970.
  3-Hydroxyanthranilate => Cinnavalininate. 2 3-Hydroxyanthranilate + 4 Oxygen <=> Cinnavalininate + 2 Superoxide + 2 Hydrogen peroxide + 2 H+ (R02670, EC 1.11.1.6). Catalysed by catalase: U6N30_16635.
  (Indol-3-yl)acetamide => Indole-3-acetate. (Indol-3-yl)acetamide + H2O <=> Indole-3-acetate + Ammonia (R03096, EC 3.5.1.4). Catalysed by amidase: U6N30_17670.
  L-Formylkynurenine => Formylanthranilate. L-Formylkynurenine + H2O <=> Formylanthranilate + L-Alanine (R03936, EC 3.7.1.3). Catalysed by kynureninase: U6N30_14920.
  L-Kynurenine => Anthranilate. L-Kynurenine + H2O <=> Anthranilate + L-Alanine (R00987, EC 3.7.1.3). Catalysed by kynureninase: U6N30_14920.
  2-Oxoadipate => Glutaryl-CoA. 2-Oxoadipate + CoA + NAD+ <=> Glutaryl-CoA + CO2 + NADH + H+ (R01933, EC 1.2.1.-). Catalysed by dihydrolipoyl dehydrogenase: lpdA (U6N30_10665).
  Glutaryl-CoA => Crotonoyl-CoA. Glutaryl-CoA + Electron-transferring flavoprotein <=> Crotonoyl-CoA + Reduced electron-transferring flavoprotein + CO2 (R02488, EC 1.3.8.6). Catalysed by glutaryl-CoA dehydrogenase: U6N30_09335.
  Crotonoyl-CoA => (S)-3-Hydroxybutanoyl-CoA. (S)-3-Hydroxybutanoyl-CoA <=> Crotonoyl-CoA + H2O (R03026, EC 4.2.1.17). Catalysed by enoyl-CoA hydratase: U6N30_07300, U6N30_19430, U6N30_22320; 3-hydroxyacyl-CoA dehydrogenase / enoyl-CoA hydratase / 3-hydroxybutyryl-CoA epimerase: U6N30_06280.
  (S)-3-Hydroxybutanoyl-CoA => Acetoacetyl-CoA. (S)-3-Hydroxybutanoyl-CoA + NAD+ <=> Acetoacetyl-CoA + NADH + H+ (R01975, EC 1.1.1.35). Catalysed by 3-hydroxyacyl-CoA dehydrogenase / enoyl-CoA hydratase / 3-hydroxybutyryl-CoA epimerase: U6N30_06280.
  Acetoacetyl-CoA => Acetyl-CoA. 2 Acetyl-CoA <=> CoA + Acetoacetyl-CoA (R00238, EC 2.3.1.9). Catalysed by acetyl-CoA C-acetyltransferase: U6N30_02915, U6N30_06270, U6N30_06315, U6N30_07390, U6N30_20130, U6N30_22470, U6N30_32040.
  5-Hydroxykynurenine => 5-Hydroxykynurenamine. 5-Hydroxykynurenamine + CO2 <=> 5-Hydroxykynurenine (R04909, EC 4.1.1.28). Catalysed by aromatic-L-amino-acid/L-tryptophan decarboxylase: U6N30_11970.

This pathway is Tryptophan metabolism - Blastococcus brunescens.
KEGG pathway bbrg00380
Class: Metabolism > Amino acid metabolism
